Reactions with no subsystem in Pseudomonas nitroreducens HBP1
Subsystem of AGORA2 Pseudomonas nitroreducens HBP1, a genome-scale metabolic model of Pseudomonas nitroreducens HBP1, version 2.01. It holds 2 reactions and 1 gene.

- L-pipecolic acid + FAD <-> FADH2 + H+ + 1-piperideine-6-carboxylate in the cytoplasm. L-pipecolate dehydrogenase (1.5.99.3), reversible, encoded by g.214879.CDS.5248 or g.214879.CDS.5248.
- 0.0030965 10-Formyltetrahydrofolate + 0.0030965 2-Demethylmenaquinone 8 + 0.0030965 5-Methyltetrahydrofolate + 0.0030965 acyl carrier protein + 0.025011 Peptidoglycan polymer (n subunits) + 0.0030965 Adenosylcobalamin + 0.42793 L-alanine + 0.0030965 S-Adenosyl-L-methionine + 0.2467 L-arginine + 0.20083 L-asparagine + 0.20083 L-aspartate + 40.1102 ATP + 0.0030965 calcium(2+) + 0.0030965 Chloride + 0.010648 cardiolipin (tetraoctadecanoyl, n-C18:0) + 0.010648 cardiolipin (14-methyl-hexadecanoyl, anteiso-C17) + 0.010648 cardiolipin (15-methyl-hexadecanoyl, iso-C17) + 0.0030965 CoA + 0.0030965 Co2+ + 0.025011 core oligosaccharide lipid A + 0.084104 CTP + 0.0030965 Cu2+ + 0.076146 L-cysteine + 0.011475 dATP + 0.020561 dCTP + 0.020561 dGTP + DNA replication + 0.02504 dTDP-L-rhamnose + 0.011475 dTTP + 0.0030965 FAD + 0.0030965 Fe2+ + 0.0030965 Fe3+ + 0.21909 L-glutamine + 0.21909 L-glutamate + 0.50987 Glycine + 0.0030965 Reduced glutathione + 0.13541 GTP + 35.5403 H2O + 0.079264 L-histidine + 0.2418 L-isoleucine + 0.0030965 potassium + 0.02504 KDO(2)-lipid IV(A) with laurate + 0.37539 L-leucine + 0.28544 L-lysine + 0.1278 L-methionine + 0.0030965 magnesium + 0.0030965 Mn2+ + 0.0030965 Menaquinone 8 + 0.0030965 NAD+ + 0.0030965 NADP+ + 0.010648 phosphatidylethanolamine (dioctadecanoyl, n-C18:0) + 0.010648 Phosphatidylethanolamine (14-methyl-hexadecanoyl, anteiso-C17) + 0.010648 Phosphatidylethanolamine (15-methyl-hexadecanoyl, iso-C17) + 0.010648 Phosphatidylglycerol (dioctadecanoyl, n-C18:0) + 0.010648 Phosphatidylglycerol (14-methyl-hexadecanoyl, anteiso-C17) + 0.010648 Phosphatidylglycerol (15-methyl-hexadecanoyl, iso-C17) + 0.15452 L-phenylalanine + 0.0030965 Protoheme + 0.18435 L-proline + Protein biosynthesis + 0.0030965 Putrescine + 0.0030965 Pyridoxal 5-phosphate + 0.0030965 Ubiquinone-8 + 0.0030965 Riboflavin + RNA transcription + 0.17946 L-serine + 0.0030965 Siroheme + 0.0030965 sulfate + 0.0030965 Spermidine + 0.0030965 5,6,7,8-Tetrahydrofolate + 0.0030965 Thiamine diphosphate + 0.21107 L-threonine + 0.047202 L-tryptophan + 0.12068 L-tyrosine + 0.025011 Undecaprenyl diphosphate + 0.090832 UTP + 0.35223 L-valine + 0.0030965 Zinc -> 0.025011 Peptidoglycan polymer (n-1 subunits) + 40 ADP + 0.0030965 apoprotein + Produced biomass + 0.0030965 Cobinamide + 0.0030965 5,6-Dimethylbenzimidazole + 40 H+ + 39.9969 phosphate + 0.48459 Diphosphate in the cytoplasm. biomass466, no gene assigned.